3-deoxy-D-manno-octulosonate biosynthesis in Brevundimonas halotolerans

Class: Carbohydrate biosynthesis. Proteins placed by automatic annotation (unreviewed entries).

Sub-pathway: 3-deoxy-D-manno-octulosonate from D-ribulose 5-phosphate
Step 2 of 3: 3-deoxy-8-phosphooctulonate synthase (EC 2.5.1.55). Genes: kdsA (FHS65_000372, A0A7W9A1G5)
  D-arabinose 5-phosphate + phosphoenolpyruvate + H2O = 3-deoxy-alpha-D-manno-2-octulosonate-8-phosphate + phosphate [RHEA:14053]
